Pyruvate fermentation in Neiella litorisoli

Class: Fermentation. Proteins placed by automatic annotation (unreviewed entries).

Sub-pathway: formate from pyruvate
Step 1 of 1: formate C-acetyltransferase (EC 2.3.1.54). Genes: pflB (IC617_07275, A0A8J6UFW1)
  formate + acetyl-CoA = pyruvate + CoA [RHEA:11844]
